AMP biosynthesis via salvage pathway in Methanosarcina flavescens

Class: Purine metabolism. Proteins placed by automatic annotation (unreviewed entries).

Sub-pathway: AMP from ADP
Step 1 of 1: adenylate kinase (EC 2.7.4.3). Genes: adk (AOB57_010680, A0A660HTB5)
  AMP + ATP = 2 ADP [RHEA:12973]
